Organism: Daucus carota subsp. Sativus
Source: CarrotCyc enzyme list, placed on PMN pathways by enzyme name (computationally predicted pathway/genome database)

Reaction steps:
1. hν [cytosol] + 2 plastoquinone + 4 H+ [out] + 2 H2O [in] => 2 plastoquinol + 4 H+ [in] + dioxygen [in] (EC 1.10.3.9)
   enzyme: photosystem II, encoded by DCAR_018900, DCAR_020103, DCAR_005874, DCAR_006262, DCAR_000466, DCAR_003080, DCAR_004383, DCAR_002620, DCAR_013749, DCAR_002111, DCAR_023434, DCAR_031498, DCAR_024731, DCAR_032464, DCAR_032479, DCAR_032480, DCAR_032511, DCAR_028289, DCAR_018451, DCAR_028684, DCAR_022827, DCAR_028578
2. a plastoquinol + 2 oxidized plastocyanin [in] + 2 H+ [out] => a plastoquinone + 4 H+ [in] + 2 reduced plastocyanin [in] (EC 7.1.1.6)
   enzyme: plastoquinol-plastocyanin reductase, encoded by DCAR_001737, DCAR_008695, DCAR_032477, DCAR_032497, DCAR_032515
3. hν [cytosol] + a reduced plastocyanin [in] + an oxidized ferredoxin [iron-sulfur] cluster [out] => an oxidized plastocyanin [in] + a reduced ferredoxin [iron-sulfur] cluster [out] (EC 1.97.1.12)
   enzyme: photosystem I, encoded by DCAR_004804, DCAR_004805, DCAR_001211, DCAR_002975, DCAR_012226, DCAR_032483, DCAR_032484, DCAR_032537, DCAR_029348
4. NADP+ [out] + H+ [out] + 2 reduced ferredoxin [iron-sulfur] cluster [out] <=> 2 oxidized ferredoxin [iron-sulfur] cluster [out] + NADPH [out] (EC 1.18.1.2)
   enzyme: ferredoxin-NADP+ reductase, encoded by DCAR_016600, DCAR_003854, DCAR_026004, DCAR_021505

Genes (40): DCAR_018900, DCAR_020103, DCAR_005874, DCAR_006262, DCAR_000466, DCAR_003080, DCAR_004383, DCAR_002620, DCAR_013749, DCAR_002111, DCAR_023434, DCAR_031498, DCAR_024731, psbA, psbD, psbC, psbB, DCAR_028289, DCAR_018451, DCAR_028684, DCAR_022827, DCAR_028578, DCAR_001737, DCAR_008695, petN, petA, petB, DCAR_004804, DCAR_004805, DCAR_001211, DCAR_002975, DCAR_012226, psaB, psaA, psaC, DCAR_029348, DCAR_016600, DCAR_003854, DCAR_026004, DCAR_021505

The pathway described above is: photosynthesis light reactions

Identifier: PWY-101
Pathway class: Electron Transfer Chains; Photosynthesis
Part of: oxygenic photosynthesis
Expected taxonomic range: Cyanobacteriota; Dictyochophyceae; Glaucocystophyceae; Chlorarachniophyceae; Raphidophyceae; Eustigmatophyceae; Dinophyceae; Chromerida; Bacillariophyta; Cryptophyta; Haptophyceae; Xanthophyceae; Chlorophyta; Euglenozoa; Rhodophyta; Phaeophyceae; Chrysophyceae; Bacteria; Viridiplantae
Evidence in the reference record: experimental

Summary (from the reference record of this pathway):
Photosynthesis is composed of two processes, the light reactions and the dark reactions. The light reactions take place in the two photosystems - photosystem I and photosystem II, where light energy is harvested and is used to power the transfer of electrons from water, via a series of electron donors and acceptors, to the final acceptor NADP+, which is reduced to NADPH. The NADPH generated by the light reactions is used for sugar synthesis in the dark reactions. The light reactions also generate a proton motive force across the thylakoid membrane, and the proton gradient is used to synthesize ATP. There are two general chemical reactions involved in the light reactions: water oxidation in photosystem II, and NADP reduction in photosystem I. Both of the photosystems are large multiprotein complexes contained within the thylakoid membranes of all types of plants, algae and cyanobacteria, and both photosystems capture the light by means of large antennae systems, consisting of chlorophylls and carotenoids. Photosystem II (PSII) utilizes solar energy for splitting water molecules, and transfers the electrons obtained from the water molecule via an electron transfer chain that ends with a plastoquinone. The excitation of the photosystem II reaction center (RC) via light absorption by chlorophylls in the antenna drives the transfer of a very high potential electron from the cluster of four chlorophylls bound to the D1- and D2-proteins (known as P680) to a pheophytin acceptor, resulting in a P680* radical. The radical transfers the electron to a firmly bound a plastoquinone (PQ) called QA, which transfers it to a second, not firmly bound PQ, called QB. When QB is fully reduced and protonated to PLASTOQUINOL-1 (PQH2) form, it diffuses from the QB-binding site into the lipid matrix of the membrane (for more information see photosystem II). The path between the two photosystems is not direct. The QB plastoquinone first transfers the electrons to a third complex, the plastoquinol--plastocyanin reductase (better known as the cytochrome b6f complex monomer), where the electrons are transferred to the protein plastocyanin. Finally plastocyanin travels to photosystem I, and delivers the electrons to one of its components, P700, which is located on the inside of the thylakoids (the lumen). photosystem I (PS I) catalyzes the light driven electron transfer from plastocyanin to a ferredoxin, which is on the stromal side of the membrane. As in photosystem II, photosystem I performs both light capturing and electron transfer. The light capturing is performed by the large antenna system that consists of 90 antenna chlorophylls and 22 carotenoids. The electron transport chain consists of six chlorophylls, two phylloquinones and three [4Fe-4S] iron-sulfur clusters. The electron transfer chain of PS I starts with P700, a heterodimer of a chlorophyll a and a chlorophyll a' (the C13 epimer of chlorophyll a). As in photosystem II, a high energy electron is removed from P700 after excitation by light, and that electron is transferred through the system. The role of the electron delivered from photosystem II by plastocyanin is to re-reduce P700. From P700 the electron is transferred stepwise to A (a chlorophyll a molecule), A0 (another chlorophyll a molecule), A1 (a phylloquinone molecule) and then through three 4Fe4S clusters, named FX, FA and FB. From the terminal 4Fe4S cluster, FB, the electron is transferred to the 2Fe2S cluster of a ferredoxin, which leaves photosystem I and transfers the electron to the ferredoxin-NADP oxidoreductase (EC 1.18.1.2), where NADP+ is finally reduced to NADPH. Under conditions of iron limitation, a flavodoxin may replace the ferredoxin [PMID 15977059]. Cyanobacterial PS I can exist in both trimeric and monomeric forms. The trimeric form has been shown to be the prominent oligomeric state at low light intensity. The monomeric unit of PSI from Synechococcus elongatus consists of 12 protein subunits, to which 127 cofactors are non-covalently bound. Some components of photosystem I and photosystem II in plants are different from those in photosynthetic microbes.
